MapMan bin: Protein biosynthesis > ribosome biogenesis > large ribosomal subunit (LSU) > LSU proteome > component RPL31
Species: Trochodendron aralioides
Database: MapMan bin assignment (PLAZA 5.0)
Identifier: 17.1.2.1.32
Parent bin: Protein biosynthesis > ribosome biogenesis > large ribosomal subunit (LSU) > LSU proteome

Genes assigned to this bin (2):
- TAR633G1295
- TAR369G0904
